Phytohormone action > signalling peptides > NCRP (non-cysteine-rich-peptide) category > CLE-TDIF-peptide activity > TDIF-peptide receptor (PXY)
Arabidopsis thaliana, MapMan bin assignment (PLAZA 5.0)

Identifier: 11.10.1.9.2
Parent bin: Phytohormone action > signalling peptides > NCRP (non-cysteine-rich-peptide) category > CLE-TDIF-peptide activity

Genes assigned to this bin (1):
- PXY (Leucine-rich repeat protein kinase family protein)
